Organism: Physcomitrium patens
Source: MapMan bin assignment (MapMan store resource 542)

Genes assigned to this bin (5):
pp3c15_8070v3.1 pp3c15_210v3.1 pp3c20_7870v3.1 pp3c16_19380v3.1 pp3c5_24760v3.1

MapMan bin: Carbohydrate metabolism > plastidial glycolysis > phosphoglycerate mutase
Identifier: 3.12.6
Parent bin: Carbohydrate metabolism > plastidial glycolysis
